# Redox homeostasis > thiol-based redox regulation > thioredoxin activities > O-type thioredoxin

Organism: Vanilla planifolia
Source: MapMan bin assignment (PLAZA 5.0)

Genes assigned to this bin (1):
- HPP92_009500

Identifier: 10.4.3.3
Parent bin: Redox homeostasis > thiol-based redox regulation > thioredoxin activities
